Peptidoglycan biosynthesis - Flavobacterium kingsejongi
KEGG pathway fki00550
Organism: Flavobacterium kingsejongi (Prokaryotes > Bacteria > Bacteroidota > Flavobacterium)
Genes are placed on KEGG's reference pathway by orthology. The organism may not use every step.
Class: Metabolism > Glycan biosynthesis and metabolism

Peptidoglycan is a macromolecule made of long aminosugar strands cross-linked by short peptides. It forms the cell wall in bacteria surrounding the cytoplasmic membrane. The glycan strands are typically comprised of repeating N-acetylglucosamine (GlcNAc) and N-acetylmuramic acid (MurNAc) disaccharides. Each MurNAc is linked to a peptide of three to five amino acid residues. Disaccharide subunits are first assembled on the cytoplasmic side of the bacterial membrane on a polyisoprenoid anchor (lipid I and II). Polymerization of disaccharide subunits by transglycosylases and cross-linking of glycan strands by transpeptidases occur on the other side of the membrane. Bacterial cell wall biosynthesis inhibitors form a major class of antibiotics.

Reactions
- UDP-N-acetyl-alpha-D-glucosamine => UDP-N-acetyl-3-(1-carboxyvinyl)-D-glucosamine. Phosphoenolpyruvate + UDP-N-acetyl-alpha-D-glucosamine <=> UDP-N-acetyl-3-(1-carboxyvinyl)-D-glucosamine + Orthophosphate (R00660, EC 2.5.1.7). Catalysed by UDP-N-acetylglucosamine 1-carboxyvinyltransferase: FK004_19080.
- UDP-N-acetyl-3-(1-carboxyvinyl)-D-glucosamine => UDP-N-acetylmuramate. UDP-N-acetylmuramate + NAD+ <=> UDP-N-acetyl-3-(1-carboxyvinyl)-D-glucosamine + NADH + H+ (R03191, EC 1.3.1.98). Catalysed by UDP-N-acetylmuramate dehydrogenase: FK004_09555.
- UDP-N-acetylmuramate => UDP-N-acetylmuramoyl-L-alanine. ATP + UDP-N-acetylmuramate + L-Alanine <=> ADP + Orthophosphate + UDP-N-acetylmuramoyl-L-alanine (R03193, EC 6.3.2.8). Catalysed by UDP-N-acetylmuramate--alanine ligase: FK004_01140.
- UDP-N-acetylmuramoyl-L-alanine => UDP-N-acetylmuramoyl-L-alanyl-D-glutamate. ATP + UDP-N-acetylmuramoyl-L-alanine + D-Glutamate <=> ADP + Orthophosphate + UDP-N-acetylmuramoyl-L-alanyl-D-glutamate (R02783, EC 6.3.2.9). Catalysed by UDP-N-acetylmuramoylalanine--D-glutamate ligase: FK004_01155.
- UDP-N-acetylmuramoyl-L-alanyl-gamma-D-glutamyl-L-lysine + D-Alanyl-D-alanine => UDPMurNAc(oyl-L-Ala-D-gamma-Glu-L-Lys-D-Ala-D-Ala). ATP + UDP-N-acetylmuramoyl-L-alanyl-gamma-D-glutamyl-L-lysine + D-Alanyl-D-alanine <=> ADP + Orthophosphate + UDPMurNAc(oyl-L-Ala-D-gamma-Glu-L-Lys-D-Ala-D-Ala) (R04573, EC 6.3.2.10). Catalysed by Alr-MurF fusion protein: FK004_02650; UDP-N-acetylmuramoyl-tripeptide--D-alanyl-D-alanine ligase: FK004_08180.
- UDPMurNAc(oyl-L-Ala-D-gamma-Glu-L-Lys-D-Ala-D-Ala) + di-trans,poly-cis-Undecaprenyl phosphate => MurAc(oyl-L-Ala-D-gamma-Glu-L-Lys-D-Ala-D-Ala)-diphospho-undecaprenol. UDPMurNAc(oyl-L-Ala-D-gamma-Glu-L-Lys-D-Ala-D-Ala) + di-trans,poly-cis-Undecaprenyl phosphate <=> UMP + MurAc(oyl-L-Ala-D-gamma-Glu-L-Lys-D-Ala-D-Ala)-diphospho-undecaprenol (R05629, EC 2.7.8.13). Catalysed by phospho-N-acetylmuramoyl-pentapeptide-transferase: FK004_01160.
- MurAc(oyl-L-Ala-D-gamma-Glu-L-Lys-D-Ala-D-Ala)-diphospho-undecaprenol => Undecaprenyl-diphospho-N-acetylmuramoyl-(N-acetylglucosamine)-L-alanyl-gamma-D-glutamyl-L-lysyl-D-alanyl-D-alanine. MurAc(oyl-L-Ala-D-gamma-Glu-L-Lys-D-Ala-D-Ala)-diphospho-undecaprenol + UDP-N-acetyl-alpha-D-glucosamine <=> Undecaprenyl-diphospho-N-acetylmuramoyl-(N-acetylglucosamine)-L-alanyl-gamma-D-glutamyl-L-lysyl-D-alanyl-D-alanine + UDP (R05662, EC 2.4.1.227). Catalysed by UDP-N-acetylglucosamine--N-acetylmuramyl-(pentapeptide) pyrophosphoryl-undecaprenol N-acetylglucosamine transferase: FK004_01145.
- UDP-N-acetylmuramoyl-L-alanyl-D-glutamate => UDP-N-acetylmuramoyl-L-alanyl-gamma-D-glutamyl-meso-2,6-diaminopimelate. ATP + UDP-N-acetylmuramoyl-L-alanyl-D-glutamate + meso-2,6-Diaminoheptanedioate <=> ADP + Orthophosphate + UDP-N-acetylmuramoyl-L-alanyl-gamma-D-glutamyl-meso-2,6-diaminopimelate (R02788, EC 6.3.2.13). Catalysed by UDP-N-acetylmuramoyl-L-alanyl-D-glutamate--2,6-diaminopimelate ligase: FK004_01165.
- UDP-N-acetylmuramoyl-L-alanyl-gamma-D-glutamyl-meso-2,6-diaminopimelate + D-Alanyl-D-alanine => UDP-N-acetylmuramoyl-L-alanyl-D-glutamyl-6-carboxy-L-lysyl-D-alanyl-D-alanine. ATP + UDP-N-acetylmuramoyl-L-alanyl-gamma-D-glutamyl-meso-2,6-diaminopimelate + D-Alanyl-D-alanine <=> ADP + Orthophosphate + UDP-N-acetylmuramoyl-L-alanyl-D-glutamyl-6-carboxy-L-lysyl-D-alanyl-D-alanine (R04617, EC 6.3.2.10). Catalysed by Alr-MurF fusion protein: FK004_02650; UDP-N-acetylmuramoyl-tripeptide--D-alanyl-D-alanine ligase: FK004_08180.
- UDP-N-acetylmuramoyl-L-alanyl-D-glutamyl-6-carboxy-L-lysyl-D-alanyl-D-alanine + di-trans,poly-cis-Undecaprenyl phosphate => Undecaprenyl-diphospho-N-acetylmuramoyl-L-alanyl-D-glutamyl-meso-2,6-diaminopimeloyl-D-alanyl-D-alanine. UDP-N-acetylmuramoyl-L-alanyl-D-glutamyl-6-carboxy-L-lysyl-D-alanyl-D-alanine + di-trans,poly-cis-Undecaprenyl phosphate <=> UMP + Undecaprenyl-diphospho-N-acetylmuramoyl-L-alanyl-D-glutamyl-meso-2,6-diaminopimeloyl-D-alanyl-D-alanine (R05630, EC 2.7.8.13). Catalysed by phospho-N-acetylmuramoyl-pentapeptide-transferase: FK004_01160.
- Undecaprenyl-diphospho-N-acetylmuramoyl-L-alanyl-D-glutamyl-meso-2,6-diaminopimeloyl-D-alanyl-D-alanine => Undecaprenyl-diphospho-N-acetylmuramoyl-(N-acetylglucosamine)-L-alanyl-D-glutamyl-meso-2,6-diaminopimeloyl-D-alanyl-D-alanine. Undecaprenyl-diphospho-N-acetylmuramoyl-L-alanyl-D-glutamyl-meso-2,6-diaminopimeloyl-D-alanyl-D-alanine + UDP-N-acetyl-alpha-D-glucosamine <=> Undecaprenyl-diphospho-N-acetylmuramoyl-(N-acetylglucosamine)-L-alanyl-D-glutamyl-meso-2,6-diaminopimeloyl-D-alanyl-D-alanine + UDP (R05032, EC 2.4.1.227). Catalysed by UDP-N-acetylglucosamine--N-acetylmuramyl-(pentapeptide) pyrophosphoryl-undecaprenol N-acetylglucosamine transferase: FK004_01145.
- UDP-N-acetyl-3-(1-carboxyvinyl)-D-glucosamine => UDP-N-acetylmuramate. UDP-N-acetylmuramate + NADP+ <=> UDP-N-acetyl-3-(1-carboxyvinyl)-D-glucosamine + NADPH + H+ (R03192, EC 1.3.1.98). Catalysed by UDP-N-acetylmuramate dehydrogenase: FK004_09555.
- D-Alanine <=> D-Alanyl-D-alanine. ATP + 2 D-Alanine <=> ADP + Orthophosphate + D-Alanyl-D-alanine (R01150, EC 6.3.2.4). Catalysed by D-alanine-D-alanine ligase: FK004_16975.
- trans,trans-Farnesyl diphosphate => di-trans,poly-cis-Undecaprenyl diphosphate. trans,trans-Farnesyl diphosphate + 8 Isopentenyl diphosphate <=> di-trans,poly-cis-Undecaprenyl diphosphate + 8 Diphosphate (R06447, EC 2.5.1.31). Catalysed by undecaprenyl diphosphate synthase: FK004_01570.
- di-trans,poly-cis-Undecaprenyl diphosphate => di-trans,poly-cis-Undecaprenyl phosphate. di-trans,poly-cis-Undecaprenyl diphosphate + H2O <=> di-trans,poly-cis-Undecaprenyl phosphate + Orthophosphate (R05627, EC 3.6.1.27). Catalysed by undecaprenyl-diphosphatase: FK004_06725; undecaprenyl-diphosphatase: FK004_01255.

Other genes on the map
- FK004_02700: monofunctional biosynthetic peptidoglycan transglycosylase [K03814; EC 2.4.99.28]
- FK004_04880: penicillin-binding protein [K05366; EC 2.4.99.28, 3.4.16.4]
- FK004_02265: penicillin-binding protein 1C [K05367; EC 2.4.99.28]
- FK004_07730: penicillin-binding protein 2 [K05515; EC 3.4.16.4]
- FK004_01170: penicillin-binding protein [K03587; EC 3.4.16.4]

Compounds on the reference map, across all species
UDP-N-acetyl-alpha-D-glucosamine; D-Alanine; trans,trans-Farnesyl diphosphate; UDP-N-acetylmuramoyl-L-alanyl-D-glutamate; D-Alanyl-D-alanine; UDP-N-acetylmuramate; UDP-N-acetylmuramoyl-L-alanine; di-trans,poly-cis-Undecaprenyl diphosphate; UDP-N-acetyl-3-(1-carboxyvinyl)-D-glucosamine; UDPMurNAc(oyl-L-Ala-D-gamma-Glu-L-Lys-D-Ala-D-Ala); MurAc(oyl-L-Ala-D-gamma-Glu-L-Lys-D-Ala-D-Ala)-diphospho-undecaprenol; UDP-N-acetylmuramoyl-L-alanyl-gamma-D-glutamyl-meso-2,6-diaminopimelate; UDP-N-acetylmuramoyl-L-alanyl-D-glutamyl-6-carboxy-L-lysyl-D-alanyl-D-alanine; UDP-N-acetylmuramoyl-L-alanyl-gamma-D-glutamyl-L-lysine; Undecaprenyl-diphospho-N-acetylmuramoyl-(N-acetylglucosamine)-L-alanyl-gamma-D-glutamyl-L-lysyl-D-alanyl-D-alanine; Undecaprenyl-diphospho-N-acetylmuramoyl-(N-acetylglucosamine)-L-alanyl-D-isoglutaminyl-L-lysyl-D-alanyl-D-alanine; Undecaprenyl-diphospho-N-acetylmuramoyl-(N-acetylglucosamine)-L-alanyl-D-isoglutaminyl-L-lysyl-(glycyl)5-D-alanyl-D-alanine; Crosslinked peptidoglycan; Undecaprenyl-diphospho-N-acetylmuramoyl-L-alanyl-D-glutamyl-meso-2,6-diaminopimeloyl-D-alanyl-D-alanine; Undecaprenyl-diphospho-N-acetylmuramoyl-(N-acetylglucosamine)-L-alanyl-D-glutamyl-meso-2,6-diaminopimeloyl-D-alanyl-D-alanine; Undecaprenyl-diphospho-N-acetylmuramoyl-(N-acetylglucosamine)-L-alanyl-D-isoglutaminyl-L-lysyl-(glycyl)-D-alanyl-D-alanine; Undecaprenyl-diphospho-N-acetylmuramoyl-(N-acetylglucosamine)-L-alanyl-D-isoglutaminyl-L-lysyl-(glycyl)3-D-alanyl-D-alanine; Undecaprenyl-diphospho-N-acetylmuramoyl-(N-acetylglucosamine)-L-alanyl-gamma-D-glutamyl-L-lysyl-(L-alanyl-L-alanyl)-D-alanyl-D-alanine; Undecaprenyl-diphospho-N-acetylmuramoyl-(N-acetylglucosamine)-L-alanyl-gamma-D-glutamyl-L-lysyl-(L-alanyl)-D-alanyl-D-alanine; di-trans,poly-cis-Undecaprenyl phosphate; di-trans,poly-cis-Undecaprenol; UDP-N-acetyl-alpha-D-muramoyl-L-alanyl-L-glutamate

Related pathways
- D-Amino acid metabolism; Amino sugar and nucleotide sugar metabolism; Terpenoid backbone biosynthesis
